One subsystem of AGORA2 Anaerostipes hadrus ERR2221197, a genome-scale metabolic model of Anaerostipes hadrus ERR2221197, version 2.01: 21 reactions and 20 genes.

1. O-Acetyl-L-homoserine acetate-lyase, EC 2.5.1.49
   O-Acetyl-L-homoserine + Reduced thioredoxin + thiosulfate(2-) <=> Acetate + H+ + L-homocysteine + Sulfite + Oxidized thioredoxin  (cytosol)
   Genes: ERR2221197.contigs.RAST.CDS.2504 or ERR2221197.contigs.RAST.CDS.1183
   MetaNetX MNXR93985

2. cysteine synthase (Thiosulfate), EC 2.5.1.47
   O-Acetyl-L-serine + Reduced thioredoxin + thiosulfate(2-) <=> Acetate + L-cysteine + H+ + Sulfite + Oxidized thioredoxin  (cytosol)
   Genes: ERR2221197.contigs.RAST.CDS.160 or ERR2221197.contigs.RAST.CDS.2290
   MetaNetX MNXR82091

3. Cysteine Desulfhydrase, EC 4.4.1.1
   L-cysteine + H2O => Hydrogen sulfide + Ammonium + Pyruvate  (cytosol)
   Genes: ERR2221197.contigs.RAST.CDS.1816
   MetaNetX MNXR82085

4. O-acetylhomoserine (thiol)-lyase, EC 2.5.1.49
   O-Acetyl-L-homoserine + Hydrogen sulfide => Acetate + H+ + L-homocysteine  (cytosol)
   Genes: ERR2221197.contigs.RAST.CDS.2504 or ERR2221197.contigs.RAST.CDS.1183
   MetaNetX MNXR30666

5. homocysteine S-methyltransferase, EC 2.1.1.10
   S-Adenosyl-L-methionine + L-homocysteine => S-Adenosyl-L-homocysteine + H+ + L-methionine  (cytosol)
   Genes: ERR2221197.contigs.RAST.CDS.2130 or ERR2221197.contigs.RAST.CDS.2131
   MetaNetX MNXR2929

6. Methyltransferase, EC 2.1.1.-
   5 Methyltetrahydropteroyltri L glutamate + S-Adenosyl-L-homocysteine + H+ <=> S-Adenosyl-L-methionine + Tetrahydropteroyltri L glutamate  (cytosol)
   Genes: ERR2221197.contigs.RAST.CDS.1880
   MetaNetX MNXR29256

7. S-adenosylhomocysteine nucleosidase reversible, EC 3.2.2.9
   S-Adenosyl-L-homocysteine + H2O <=> Adenine + S-Ribosyl-L-homocysteine  (cytosol)
   Genes: ERR2221197.contigs.RAST.CDS.282 and ERR2221197.contigs.RAST.CDS.282
   MetaNetX MNXR579

8. S-ribosylhomocysteine cleavage enzyme, EC 4.4.1.21
   S-Ribosyl-L-homocysteine => 4,5-dihydroxy-2,3-pentanedione + L-homocysteine  (cytosol)
   Genes: ERR2221197.contigs.RAST.CDS.1036
   MetaNetX MNXR4623

9. Homocysteine Methyltransferase, EC 2.1.1.10
   L-homocysteine + S-Methyl-L-methionine => H+ + 2 L-methionine  (cytosol)
   Genes: ERR2221197.contigs.RAST.CDS.2130 or ERR2221197.contigs.RAST.CDS.2131
   MetaNetX MNXR2930

10. Methionine Adenosyltransferase, EC 2.5.1.6
   ATP + H2O + L-methionine => S-Adenosyl-L-methionine + phosphate + Diphosphate  (cytosol)
   Genes: ERR2221197.contigs.RAST.CDS.2192
   Rhea 21083; KEGG R00177; MetaNetX MNXR101407

11. 5-MethyltetrahydrofolateL-homocysteine S-methyltransferase, EC 2.1.1.13
   5-Methyltetrahydrofolate + L-homocysteine <=> H+ + L-methionine + 5,6,7,8-Tetrahydrofolate  (cytosol)
   Genes: ERR2221197.contigs.RAST.CDS.440 or ERR2221197.contigs.RAST.CDS.441
   MetaNetX MNXR3495

12. 5 methyltetrahydropteroyltriglutamate homocysteine S methyltransferase, EC 2.1.1.14
   5 Methyltetrahydropteroyltri L glutamate + L-homocysteine => L-methionine + Tetrahydropteroyltri L glutamate  (cytosol)
   Genes: ERR2221197.contigs.RAST.CDS.1880
   MetaNetX MNXR7613

13. cysteine synthase, EC 2.5.1.47
   O-Acetyl-L-serine + Hydrogen sulfide => Acetate + L-cysteine + H+  (cytosol)
   Genes: ERR2221197.contigs.RAST.CDS.2290 or ERR2221197.contigs.RAST.CDS.160
   MetaNetX MNXR30965

14. O-Acetyl-L-homoserine succinate-lyase (adding cysteine), EC 2.5.1.48
   O-Acetyl-L-homoserine + L-cysteine => Acetate + L-cystathionine + H+  (cytosol)
   Genes: ERR2221197.contigs.RAST.CDS.2288
   MetaNetX MNXR79604

15. cystathionine b-lyase, EC 4.4.1.8
   L-cystathionine + H2O => L-homocysteine + Ammonium + Pyruvate  (cytosol)
   Genes: ERR2221197.contigs.RAST.CDS.1816
   MetaNetX MNXR93712

16. O-succinylhomoserine lyase reversible, EC 4.2.99.9
   L-cysteine + O-Succinyl-L-homoserine <=> L-cystathionine + H+ + Succinate  (cytosol)
   Genes: ERR2221197.contigs.RAST.CDS.2288
   MetaNetX MNXR15065

17. O-succinylhomoserine lyase (H2S), irreversible, EC 4.2.99.9
   Hydrogen sulfide + O-Succinyl-L-homoserine => H+ + L-homocysteine + Succinate  (cytosol)
   Genes: ERR2221197.contigs.RAST.CDS.2504 or ERR2221197.contigs.RAST.CDS.1183
   MetaNetX MNXR32404

18. homoserine O-succinyltransferase, EC 2.3.1.46
   L-homoserine + Succinyl-CoA => CoA + O-Succinyl-L-homoserine  (cytosol)
   Genes: ERR2221197.contigs.RAST.CDS.2619
   MetaNetX MNXR3051

19. O-succinylhomoserine lyase (elimination)
   H2O + O-Succinyl-L-homoserine => 2-Oxobutanoate + H+ + Ammonium + Succinate  (cytosol)
   Genes: ERR2221197.contigs.RAST.CDS.2288

20. Serine acetyltransferase (EC 2.3.1.30)
   Acetyl-CoA + L-serine => O-Acetyl-L-serine + CoA  (cytosol)
   Genes: ERR2221197.contigs.RAST.CDS.22
   MetaNetX MNXR4808

21. L-Serine Ammonia-Lyase Ec:4.3.1.17
   L-serine => Ammonium + Pyruvate  (cytosol)
   Genes: (ERR2221197.contigs.RAST.CDS.209 or ERR2221197.contigs.RAST.CDS.2108) and (ERR2221197.contigs.RAST.CDS.2107 or ERR2221197.contigs.RAST.CDS.208)
   MetaNetX MNXR84190

Genes: ERR2221197.contigs.RAST.CDS.1880, ERR2221197.contigs.RAST.CDS.282, ERR2221197.contigs.RAST.CDS.2504, ERR2221197.contigs.RAST.CDS.1183, ERR2221197.contigs.RAST.CDS.1816, ERR2221197.contigs.RAST.CDS.2290, ERR2221197.contigs.RAST.CDS.160, ERR2221197.contigs.RAST.CDS.2130, ERR2221197.contigs.RAST.CDS.2131, ERR2221197.contigs.RAST.CDS.2619, ERR2221197.contigs.RAST.CDS.2192, ERR2221197.contigs.RAST.CDS.2288, ERR2221197.contigs.RAST.CDS.440, ERR2221197.contigs.RAST.CDS.441, ERR2221197.contigs.RAST.CDS.1036, ERR2221197.contigs.RAST.CDS.22, ERR2221197.contigs.RAST.CDS.209, ERR2221197.contigs.RAST.CDS.2108, ERR2221197.contigs.RAST.CDS.2107, ERR2221197.contigs.RAST.CDS.208

Subsystem: Methionine and cysteine metabolism